beta-Alanine metabolism - Bacillus carboniphilus
KEGG pathway bcao00410
Organism: Bacillus carboniphilus (Prokaryotes > Bacteria > Bacilli > Bacillus)
The steps and any description are KEGG's general ones. This genome's genes are matched to them by orthology.
Class: Metabolism > Metabolism of other amino acids

[Reactions]
- Propanoyl-CoA <=> Propenoyl-CoA. Electron-transferring flavoprotein + Propanoyl-CoA <=> Reduced electron-transferring flavoprotein + Propenoyl-CoA (R04432, EC 1.3.8.1). Catalysed by butyryl-CoA dehydrogenase: LC087_12600.
- beta-Alanine => Pantothenate. ATP + (R)-Pantoate + beta-Alanine <=> AMP + Diphosphate + Pantothenate (R02473, EC 6.3.2.1). Catalysed by pantoate--beta-alanine ligase: panC (LC087_06140).
- L-Aspartate => beta-Alanine. L-Aspartate <=> beta-Alanine + CO2 (R00489, EC 4.1.1.11). Catalysed by aspartate 1-decarboxylase: panD (LC087_06135).
- 3-Aminopropanal => beta-Alanine. 3-Aminopropanal + NAD+ + H2O <=> beta-Alanine + NADH + H+ (R00904, EC 1.2.1.3). Catalysed by aldehyde dehydrogenase (NAD+): LC087_10120.
- 4-Aminobutyraldehyde => 4-Aminobutanoate. 4-Aminobutyraldehyde + NAD+ + H2O <=> 4-Aminobutanoate + NADH + H+ (R02549, EC 1.2.1.3). Catalysed by aldehyde dehydrogenase (NAD+): LC087_10120.
